One subsystem of AGORA2 Bifidobacterium longum ERR2230158, a genome-scale metabolic model of Bifidobacterium longum ERR2230158, version 2.01: 13 reactions and 7 genes.

1. 1-deoxy-D-xylulose 5-phosphate synthase, EC 4.1.3.37
   Glyceraldehyde 3-phosphate + H+ + Pyruvate → CO2 + 1-deoxy-D-xylulose 5-phosphate  (cytosol)
   Genes: ERR2230158.contigs.RAST.CDS.610
   MetaNetX MNXR55306

2. 1-deoxy-D-xylulose reductoisomerase, reversible, EC 1.1.1.267
   1-deoxy-D-xylulose 5-phosphate + H+ + NADPH ⇌ 2-C-methyl-D-erythritol 4-phosphate + NADP+  (cytosol)
   Genes: ERR2230158.contigs.RAST.CDS.1569
   MetaNetX MNXR1818

3. 2-C-methyl-D-erythritol 4-phosphate cytidylyltransferase, EC 2.7.7.60
   2-C-methyl-D-erythritol 4-phosphate + CTP + H+ → 4-(cytidine 5-diphospho)-2-C-methyl-D-erythritol + Diphosphate  (cytosol)
   Genes: ERR2230158.contigs.RAST.CDS.1251
   MetaNetX MNXR69431

4. 4-(cytidine 5-diphospho)-2-C-methyl-D-erythritol kinase, EC 2.7.1.148
   4-(cytidine 5-diphospho)-2-C-methyl-D-erythritol + ATP → 2-phospho-4-(cytidine 5-diphospho)-2-C-methyl-D-erythritol + ADP + H+  (cytosol)
   Genes: ERR2230158.contigs.RAST.CDS.300
   MetaNetX MNXR1102

5. 2-C-methyl-D-erythritol 2,4-cyclodiphosphate synthase, EC 4.6.1.12
   2-phospho-4-(cytidine 5-diphospho)-2-C-methyl-D-erythritol → 2-C-methyl-D-erythritol 2,4-cyclodiphosphate + CMP  (cytosol)
   Genes: ERR2230158.contigs.RAST.CDS.1775
   MetaNetX MNXR3474

6. 2C-methyl-D-erythritol 2,4 cyclodiphosphate dehydratase, EC 1.17.7.1
   2-C-methyl-D-erythritol 2,4-cyclodiphosphate + NADH → 1-hydroxy-2-methyl-2-(E)-butenyl 4-diphosphate + H2O + NAD+  (cytosol)
   Genes: ERR2230158.contigs.RAST.CDS.1570
   MetaNetX MNXR55700

7. 1-hydroxy-2-methyl-2-(E)-butenyl 4-diphosphate reductase (dmpp), EC 1.17.1.2
   1-hydroxy-2-methyl-2-(E)-butenyl 4-diphosphate + H+ + NADH → Dimethylallyl diphosphate + H2O + NAD+  (cytosol)
   Genes: ERR2230158.contigs.RAST.CDS.769
   MetaNetX MNXR68731

8. 4-hydroxy-3-methylbut-2-enyl diphosphate reductase (NADP), reversible, EC 1.17.1.2
   1-hydroxy-2-methyl-2-(E)-butenyl 4-diphosphate + H+ + NADPH ⇌ Dimethylallyl diphosphate + H2O + NADP+  (cytosol)
   Genes: ERR2230158.contigs.RAST.CDS.769
   MetaNetX MNXR71767

9. 1-hydroxy-2-methyl-2-(E)-butenyl 4-diphosphate reductase (ipdp), EC 1.17.1.2
   1-hydroxy-2-methyl-2-(E)-butenyl 4-diphosphate + H+ + NADH → H2O + Isopentenyl diphosphate + NAD+  (cytosol)
   Genes: ERR2230158.contigs.RAST.CDS.769
   MetaNetX MNXR55660

10. all-trans-Heptaprenyltransferase, EC 2.5.1.90
   all-trans-Heptaprenyl diphosphate + Isopentenyl diphosphate → all-trans-Octaprenyl diphosphate + Diphosphate  (cytosol)
   MetaNetX MNXR74518

11. trans-hexaprenyltranstransferase, EC 2.5.1.30
   all-trans-Hexaprenyl diphosphate + Isopentenyl diphosphate → all-trans-Heptaprenyl diphosphate + Diphosphate  (cytosol)
   MetaNetX MNXR69238

12. Hexaprenyl-pyrophosphate-synthase, EC 2.5.1.83
   Farnesyl diphosphate + 3 Isopentenyl diphosphate → all-trans-Hexaprenyl diphosphate + 3 Diphosphate  (cytosol)
   MetaNetX MNXR57406

13. isopentenyl-diphosphateNAD(P)+ oxidoreductase, EC 1.17.1.2
   1-hydroxy-2-methyl-2-(E)-butenyl 4-diphosphate + H+ + NADPH → H2O + Isopentenyl diphosphate + NADP+  (cytosol)
   Genes: ERR2230158.contigs.RAST.CDS.769
   MetaNetX MNXR57060

Genes: ERR2230158.contigs.RAST.CDS.300, ERR2230158.contigs.RAST.CDS.769, ERR2230158.contigs.RAST.CDS.1569, ERR2230158.contigs.RAST.CDS.610, ERR2230158.contigs.RAST.CDS.1570, ERR2230158.contigs.RAST.CDS.1775, ERR2230158.contigs.RAST.CDS.1251

Subsystem: Terpenoid backbone biosynthesis